NAD(+) biosynthesis in Extibacter muris

Class: Cofactor biosynthesis. Proteins placed by automatic annotation (unreviewed entries).

Sub-pathway: iminoaspartate from L-aspartate (oxidase route)
Step 1 of 1: L-aspartate oxidase (EC 1.4.3.16). Genes: E1963_08400 (A0A4V6P6Q8)
  L-aspartate + O2 = iminosuccinate + H2O2 [RHEA:25876]

Sub-pathway: nicotinate D-ribonucleotide from nicotinate
Step 1 of 1: nicotinate phosphoribosyltransferase (EC 6.3.4.21). Genes: E1963_07940 (A0A4R4FFD3)
  5-phospho-alpha-D-ribose 1-diphosphate + nicotinate + ATP + H2O = nicotinate beta-D-ribonucleotide + ADP + phosphate + diphosphate [RHEA:36163]

Sub-pathway: nicotinate D-ribonucleotide from quinolinate
Step 1 of 1: nicotinate-nucleotide diphosphorylase (carboxylating) (EC 2.4.2.19). Genes: nadC (E1963_08405, A0A4R4FF21)
  nicotinate beta-D-ribonucleotide + CO2 + diphosphate = quinolinate + 5-phospho-alpha-D-ribose 1-diphosphate + 2 H(+) [RHEA:12733]

Sub-pathway: deamido-NAD(+) from nicotinate D-ribonucleotide
Step 1 of 1: nicotinate-nucleotide adenylyltransferase (EC 2.7.7.18). Genes: nadD (E1963_05950, A0A4R4FFE8)
  nicotinate beta-D-ribonucleotide + ATP + H(+) = deamido-NAD(+) + diphosphate [RHEA:22860]

Sub-pathway: NAD(+) from deamido-NAD(+) (L-Gln route)
Step 1 of 1: NAD(+) synthase (glutamine-hydrolyzing) (EC 6.3.5.1). Genes: nadE (E1963_01600, A0A4R4FLK5)
  deamido-NAD(+) + L-glutamine + ATP + H2O = L-glutamate + AMP + diphosphate + NAD(+) + H(+) [RHEA:24384]

Not placed at a step:
Other members. Genes: nadA (E1963_08395, A0A4R4FG09)
